Organism: Homo sapiens

Predicted complexes listed under this subunit:
- SFT2D2, XCL1, [this subunit] [hu.MAP3]

Subunit: SPOPL